Ectoine biosynthesis in Gulosibacter macacae

Class: Amine and polyamine biosynthesis. Proteins placed by automatic annotation (unreviewed entries).

Sub-pathway: L-ectoine from L-aspartate 4-semialdehyde
Step 1 of 3: diaminobutyrate--2-oxoglutarate transaminase (EC 2.6.1.76). Genes: ectB (EG850_01390, A0A3P3W316)
  L-2,4-diaminobutanoate + 2-oxoglutarate = L-aspartate 4-semialdehyde + L-glutamate [RHEA:11160]
